One subsystem of Gut microbiome atlas model msp_0863, a genome-scale metabolic model of unclassified Lachnospiraceae (metagenomic species pangenome msp_0863): 3 reactions.
The model file names no subsystems; reactions are grouped by the subsystem or pathway that their identifiers have in BiGG, VMH, KEGG or MetaCyc, so a group may be only a fragment of its pathway.

reaction | equation | compartment | EC | gene rule | PMID
Benzoyl phosphate phosphohydrolase | H2O + Benzoyl phosphate -> Phosphate + 2 H+ + Benzoate | cytosol | 3.6.1.7 | - | -
4-Nitrophenyl phosphate phosphohydrolase | H2O + 4-Nitrophenyl phosphate -> Phosphate + H+ + PNP | cytosol | 3.1.3.1, 3.1.3.2, 3.1.3.41 | - | -
NADPH:p-benzoquinone oxidoreductase | NADPH + H+ + Chinone -> NADP + Quinol | cytosol | 1.6.5.6, 1.6.5.2 | - | -

Subsystem: Aminobenzoate degradation